A KEGG organism pathway
Organism: Hymenobacter swuensis (Prokaryotes > Bacteria > Bacteroidota > Hymenobacter)
Projected from a reference pathway through KEGG orthologs, so not all of it need apply to this organism.

Reaction sequence 1 (genes listed for only part of it)
Step 1: D-Glucose 1-phosphate => UDP-glucose. Reaction R00289. No gene is listed for this step.
Step 2: UDP-glucose => Amylose. UDP-glucose + Amylose <=> UDP + Amylose (R00292, EC 2.4.1.11). Catalysed by glycogen synthase: Hsw_2975.
Step 3: From the substrate of step 1: D-Glucose 1-phosphate => ADP-glucose. ATP + D-Glucose 1-phosphate <=> Diphosphate + ADP-glucose (R00948, EC 2.7.7.27). Catalysed by glucose-1-phosphate adenylyltransferase: Hsw_0977.
Step 4: ADP-glucose => Amylose. ADP-glucose + Amylose <=> ADP + Amylose (R02421, EC 2.4.1.21). Catalysed by starch synthase: Hsw_4281.
Step 5: Amylose <=> Starch (R02110, EC 2.4.1.18). Catalysed by 1,4-alpha-glucan branching enzyme: Hsw_2974, Hsw_1014.

Reaction sequence 2
Step 1: Starch => D-Glucose 1-phosphate. Starch + Orthophosphate <=> Amylose + D-Glucose 1-phosphate (R02111, EC 2.4.1.1). Catalysed by glycogen phosphorylase: Hsw_4216; 4-alpha-glucanotransferase: Hsw_4068; pullulanase: Hsw_4029.
Step 2: D-Glucose 1-phosphate <=> D-Glucose 6-phosphate (R08639, EC 5.4.2.2). Catalysed by phosphoglucomutase: Hsw_2872.

Further reactions
  D-Glucose 1-phosphate => CDP-glucose. CTP + D-Glucose 1-phosphate <=> Diphosphate + CDP-glucose (R00956, EC 2.7.7.33). Catalysed by glucose-1-phosphate cytidylyltransferase: Hsw_2791, Hsw_2796.
  alpha,alpha-Trehalose => D-Glucose. alpha,alpha-Trehalose + H2O <=> 2 D-Glucose (R00010, EC 3.2.1.28). Catalysed by alpha,alpha-trehalase: Hsw_0149.
  D-Glucose 6-phosphate <=> D-Fructose 6-phosphate (R00771, EC 5.3.1.9). Catalysed by glucose-6-phosphate isomerase: Hsw_1597.
  UDP-glucose + D-Glucose 6-phosphate => alpha,alpha'-Trehalose 6-phosphate. UDP-glucose + alpha-D-Glucose 6-phosphate <=> UDP + alpha,alpha'-Trehalose 6-phosphate (R02737, EC 2.4.1.15). Catalysed by trehalose 6-phosphate synthase/phosphatase: Hsw_1776.
  alpha,alpha'-Trehalose 6-phosphate => alpha,alpha-Trehalose. alpha,alpha'-Trehalose 6-phosphate + H2O <=> alpha,alpha-Trehalose + Orthophosphate (R02778, EC 3.1.3.12). Catalysed by trehalose 6-phosphate synthase/phosphatase: Hsw_1776.
  Cellobiose => D-Glucose. Cellobiose + H2O <=> 2 D-Glucose (R00306, EC 3.2.1.21). Catalysed by beta-glucosidase: Hsw_2833, Hsw_3933, Hsw_1448, Hsw_1825; beta-glucosidase: Hsw_2448.
  Cellulose => Cellodextrin. Cellulose + H2O <=> Cellulose + Cellodextrin (R11307, EC 3.2.1.4). Catalysed by endoglucanase: Hsw_1831, Hsw_1037, Hsw_4192, Hsw_1830.
  Cellodextrin => Cellobiose + D-Glucose. Cellodextrin + (n-2) H2O <=> (n-2) D-Glucose + Cellobiose (R02887, EC 3.2.1.21). Catalysed by beta-glucosidase: Hsw_2833, Hsw_3933, Hsw_1448, Hsw_1825; beta-glucosidase: Hsw_2448.
  Cellodextrin <=> Cellobiose (R11308, EC 3.2.1.4). Catalysed by endoglucanase: Hsw_1831, Hsw_1037, Hsw_4192, Hsw_1830.
  Starch => D-Glucose. Starch + H2O <=> D-Glucose + Starch (R01790, EC 3.2.1.3). Catalysed by glucan 1,4-alpha-glucosidase: Hsw_1788, Hsw_0461.
  Starch <=> Dextrin + Maltose (R02112, EC 3.2.1.1). Catalysed by alpha-amylase: Hsw_2604, Hsw_3560, Hsw_1364.
  Maltose => D-Glucose. Maltose + H2O <=> 2 D-Glucose (R00028, EC 3.2.1.20). Catalysed by alpha-glucosidase: Hsw_1017.
  Maltose => D-Glucose + Amylose. Amylose + n D-Glucose <=> n Maltose (R05196, EC 2.4.1.25). Catalysed by 4-alpha-glucanotransferase: Hsw_4068.
  Dextrin => D-Glucose. Dextrin + H2O <=> D-Glucose + Dextrin (R01791, EC 3.2.1.10, 3.2.1.3). Catalysed by oligo-1,6-glucosidase: Hsw_1715; glucan 1,4-alpha-glucosidase: Hsw_1788, Hsw_0461.
  Maltodextrin => Maltose. Maltodextrin + H2O <=> Maltose (R11262, EC 3.2.1.1). Catalysed by alpha-amylase: Hsw_2604, Hsw_3560, Hsw_1364.
  Sucrose => D-Glucose + D-Fructose. Sucrose + H2O <=> D-Fructose + D-Glucose (R00801, EC 3.2.1.10, 3.2.1.20). Catalysed by oligo-1,6-glucosidase: Hsw_1715; alpha-glucosidase: Hsw_1017.
  D-Fructose => D-Fructose 6-phosphate. ATP + D-Fructose <=> ADP + D-Fructose 6-phosphate (R00760, EC 2.7.1.4). Catalysed by fructokinase: Hsw_2804.
  Isomaltose => D-Glucose. Isomaltose + H2O <=> alpha-D-Glucose + D-Glucose (R01718, EC 3.2.1.10). Catalysed by oligo-1,6-glucosidase: Hsw_1715.
  beta-D-Glucoside => D-Glucose. beta-D-Glucoside + H2O <=> D-Glucose + ROH (R03527, EC 3.2.1.21). Catalysed by beta-glucosidase: Hsw_2833, Hsw_3933, Hsw_1448, Hsw_1825; beta-glucosidase: Hsw_2448.

This pathway is Starch and sucrose metabolism - Hymenobacter swuensis.
KEGG pathway hsw00500
Class: Metabolism > Carbohydrate metabolism

Modules complete in this genome
  Glycogen degradation, glycogen => glucose-6P (M00855)
  Glycogen biosynthesis, glucose-1P => glycogen/starch (M00854)
